Organism: Chryseobacterium oleae. Proteins placed by automatic annotation (unreviewed entries).

Sub-pathway: protoheme from protoporphyrin-IX
Step 1 of 1: protoporphyrin ferrochelatase (EC 4.98.1.1); coproporphyrin ferrochelatase (EC 4.99.1.9). Genes: hemH (SAMN05421594_1391, A0A1I4WNR1), hemH (SAMN05421594_2354, A0A1I4YE56)
  heme b + 2 H(+) = protoporphyrin IX + Fe(2+) [RHEA:22584]
  Fe-coproporphyrin III + 2 H(+) = coproporphyrin III + Fe(2+) [RHEA:49572]

Pathway: protoheme biosynthesis (porphyrin-containing compound metabolism) in Chryseobacterium oleae.
